Organism: Medicago truncatula
Source: MapMan bin assignment (PLAZA 5.0)

Genes assigned to this bin (1):
- Medtr7g029650

MapMan bin: External stimuli response > pathogen > pattern-triggered immunity (PTI) network > fungal elicitor response > CERK1-LYK5 chitin receptor complex > component LYK5
Identifier: 26.9.1.2.1.1
Parent bin: External stimuli response > pathogen > pattern-triggered immunity (PTI) network > fungal elicitor response > CERK1-LYK5 chitin receptor complex
